NAD biosynthesis in Evansella cellulosilytica DSM 2522

Genome GCF_000177235.2 (Bacilli); 7 of 9 orthologous groups present.

- NadB, Aspartate oxidase (COG0029; EC 1.4.3.16): BCELL_RS07255 (WP_013488036.1, 532 aa)
  L-aspartate + O2 = iminosuccinate + H2O2
- NadA, Quinolinate synthase (COG0379; EC 2.5.1.72): BCELL_RS07265 (WP_013488038.1, 367 aa)
  iminosuccinate + dihydroxyacetone phosphate = quinolinate + phosphate + 2 H2O + H(+)
- NadC, Nicotinate-nucleotide pyrophosphorylase (COG0157; EC 2.4.2.19): BCELL_RS07260 (WP_013488037.1, 285 aa)
  nicotinate beta-D-ribonucleotide + CO2 + diphosphate = quinolinate + 5-phospho-alpha-D-ribose 1-diphosphate + 2 H(+)
- PncB, Nicotinate phosphoribosyltransferase (COG1488; EC 6.3.4.21): BCELL_RS16200 (WP_013489855.1, 370 aa)
  5-phospho-alpha-D-ribose 1-diphosphate + nicotinate + ATP + H2O = nicotinate beta-D-ribonucleotide + ADP + phosphate + diphosphate
- NadD, Nicotinate mononucleotide adenylyltransferase (COG1057; EC 2.7.7.18): BCELL_RS07915 (WP_013488170.1, 188 aa)
  nicotinate beta-D-ribonucleotide + ATP + H(+) = deamido-NAD(+) + diphosphate
- NadE, NAD+ synthase (COG0171; EC 6.3.1.5): BCELL_RS10720 (WP_013488754.1, 275 aa)
  deamido-NAD(+) + NH4(+) + ATP = AMP + diphosphate + NAD(+) + H(+)
- PncC, Nicotinamide mononucleotide deamidase (COG1546; EC 3.5.1.42): BCELL_RS12025 (WP_013489022.1, 418 aa)
  beta-nicotinamide D-ribonucleotide + H2O = nicotinate beta-D-ribonucleotide + NH4(+)
Not found in this genome: NadR (COG1056), NadR3 (COG3172)
